Pathway: ATP-dependent chromatin remodeling - Vigna unguiculata (cowpea)
KEGG pathway vun03082
Organism: Vigna unguiculata (cowpea) (Eukaryotes > Plants > Eudicots > Pea family)
Genes are placed on KEGG's reference pathway by orthology. The organism may not use every step.
Class: Genetic Information Processing > Chromosome

Genes:
114179246: ISWI chromatin-remodeling complex ATPase CHR11-like [K11654; EC 5.6.2.-]
114187607: ISWI chromatin-remodeling complex ATPase CHR11 isoform X1 [K11654; EC 5.6.2.-]
NF-YB11 (114168920): DNA polymerase epsilon subunit 3 isoform X1 [K02326; EC 2.7.7.7]
114164213: WD-40 repeat-containing protein MSI4-like [K10752]
114169867: WD-40 repeat-containing protein MSI3-like [K10752]
MSI1 (114178950): WD-40 repeat-containing protein MSI1 [K10752]
114183328: WD-40 repeat-containing protein MSI4-like [K10752]
114165148: LOW QUALITY PROTEIN: chromodomain-helicase-DNA-binding protein 3-like [K11642; EC 5.6.2.-]
PKL (114164217): CHD3-type chromatin-remodeling factor PICKLE isoform X1 [K11643; EC 5.6.2.-]
114193560: CHD3-type chromatin-remodeling factor PICKLE isoform X1 [K11643; EC 5.6.2.-]
114163285: histone deacetylase 19-like isoform X1 [K06067; EC 3.5.1.98]
114164423: histone deacetylase 6-like isoform X1 [K06067; EC 3.5.1.98]
HDA9 (114168333): histone deacetylase 9 [K06067; EC 3.5.1.98]
114173654: histone deacetylase 19-like [K06067; EC 3.5.1.98]
114179846: histone deacetylase 6 [K06067; EC 3.5.1.98]
114166285: ATP-dependent helicase BRM-like [K11647; EC 5.6.2.-]
BSH (114176271): chromatin structure-remodeling complex protein BSH isoform X1 [K11648]
SWI3C (114162893): SWI/SNF complex subunit SWI3C [K11649]
114163745: SWI/SNF complex subunit SWI3D-like [K11649]
SWI3A (114164083): SWI/SNF complex subunit SWI3A [K11649]
SWI3B (114164364): SWI/SNF complex subunit SWI3B [K11649]
CHB3 (114168947): SWI/SNF complex subunit SWI3D [K11649]
114194176: SWI/SNF complex subunit SWI3C-like [K11649]
114162141: SWI/SNF complex component SNF12 homolog [K11650]
114178934: SWI/SNF complex component SNF12 homolog [K11650]
114181894: SWI/SNF complex component SNF12 homolog [K11650]
114192996: SWI/SNF complex component SNF12 homolog [K11650]
114167266: actin-related protein 4-like [K11340]
114177202: actin-related protein 4-like isoform X1 [K11340]
114164185: uncharacterized protein LOC114164185 [K22184]
114186538: uncharacterized protein LOC114186538 [K22184]
114188533: bromodomain-containing protein DDB_G0280777-like [K22184]
114193718: uncharacterized protein LOC114193718 [K22184]
INO80 (114189016): chromatin-remodeling ATPase INO80 [K11665; EC 5.6.2.-]
114178476: chromatin-remodeling complex subunit ies6 isoform X1 [K11667]
114185398: uncharacterized protein LOC114185398 [K11671]
114192123: ubiquitin carboxyl-terminal hydrolase 2-like [K05610; EC 3.4.19.12]
RIN1 (114165806): ruvB-like protein 1 [K04499; EC 5.6.2.4]
114188163: ruvB-like 2 [K11338; EC 5.6.2.3]
114180423: actin-related protein 5-like [K11672]
114194719: actin-related protein 5-like [K11672]
ARP9 (114189915): actin-related protein 9 [K11673]
PIE1 (114191894): protein PHOTOPERIOD-INDEPENDENT EARLY FLOWERING 1 isoform X1 [K11661; EC 5.6.2.-]
114182731: SWR1-complex protein 4 [K11324]
114169652: transcription initiation factor TFIID subunit 14b isoform X1 [K11341]
114170853: transcription initiation factor TFIID subunit 14b-like [K11341]
SWC2 (114178760): SWR1 complex subunit 2 isoform X1 [K11664]
HTA9 (114164326): probable histone H2A variant 3 [K11251]
114164475: histone H2A variant 1-like [K11251]
114177678: histone H2AX-like [K11251]
RAT5 (114183321): probable histone H2A.3 [K11251]
114183715: histone H2A-like [K11251]
114185185: histone H2A-like [K11251]
114185186: histone H2A [K11251]
114186016: histone H2A.6-like [K11251]
114186750: histone H2A-beta, sperm-like [K11251]
114187115: histone H2AX [K11251]
114191079: histone H2A variant 1 [K11251]
ARP6 (114176805): actin-related protein 6 [K11662]
SEF (114188739): SWR1 complex subunit 6 [K11663]
114173054: transformation/transcription domain-associated protein isoform X1 [K08874]
114163884: protein MRG2-like [K11339]
114176398: protein MRG1 [K11339]
114182080: enhancer of polycomb homolog 2-like [K11322]
114192593: chromatin modification-related protein MEAF6 isoform X1 [K11344]
